Apoptosis - multiple species - Tribolium castaneum (red flour beetle)
KEGG pathway tca04215
Organism: Tribolium castaneum (red flour beetle) (Eukaryotes > Animals > Insects > Coleoptera)
Projected from a reference pathway through KEGG orthologs, so not all of it need apply to this organism.
Class: Cellular Processes > Cell growth and death

Apoptosis is an evolutionarily conserved process used by multicellular organisms to developmentally regulate cell number or to eliminate cells that are potentially detrimental to the organism. The major players are caspases, caspase inhibitors, members of the Bcl-2 family of pro- and anti-apoptotic proteins and adaptors of the Ced-4/APAF-1 type. Mammals, by comparison with Caenorhabditis and Drosophila, exhibit highly complex extrinsic and intrinsic pathways for apoptosis induction. However, recent analyses of whole genome sequences from cnidarians (e.g. Hydra) suggest that the caspase and Bcl-2 families were already highly complex in cnidarians and that Caenorhabditis and Drosophila lost many of the genes involved in apoptosis.

Interactions and regulation (reference wiring, genes placed by orthology)
Fadd activates Dredd.
Dredd activates 655845 [CASP7].
657089 [HTRA2]/657173 [HTRA2] inhibits Tiap2/Det.
Tiap2/Det inhibits 655845 [CASP7].
659690 [CYC] activates Dark.
wgn indirectly activates bsk.
bsk indirectly activates Dark.
Dark activates 662354 [DRONC]/100142149 [DRONC]/103314273 [DRONC].
662354 [DRONC]/100142149 [DRONC]/103314273 [DRONC] activates 655845 [CASP7].
Buffy indirectly inhibits Dark.
Tiap1 inhibits 655845 [CASP7].
Tiap1 inhibits 662354 [DRONC]/100142149 [DRONC]/103314273 [DRONC] by ubiquitination.

Genes
Fadd (103312947): uncharacterized LOC103312947 [K02373]
Dredd (661095): death related ced-3/Nedd2-like protein [K04398; EC 3.4.22.61]
655845: caspase-1 [K04397; EC 3.4.22.60]
659690: cytochrome c-2 [K08738]
Dark (662893): apoptotic protease-activating factor 1 [K02084]
657089: serine protease HTRA2, mitochondrial [K08669; EC 3.4.21.108]
657173: serine protease HTRA2, mitochondrial [K08669; EC 3.4.21.108]
Tiap2 (663905): inhibitor of apoptosis 2 [K16060]
Det (100141706): baculoviral IAP repeat-containing protein 5.2 [K08731]
wgn (664119): tumor necrosis factor receptor superfamily member wengen [K16679]
bsk (663836): basket [K04440; EC 2.7.11.24]
662354: caspase Nc-like [K20009; EC 3.4.22.-]
100142149: caspase Dronc [K20009; EC 3.4.22.-]
103314273: caspase-7-like [K20009; EC 3.4.22.-]
Buffy (655054): bcl-2-related ovarian killer protein [K20017]
Tiap1 (663941): inhibitor of apoptosis 1 [K16061]
Atg6 (659934): beclin-1-like protein [K08334]
Bruce (662712): baculoviral IAP repeat-containing protein 6 [K10586; EC 2.3.2.23]
